Organism: Solanum tuberosum
Source: MapMan bin assignment (Mercator4 v7, UniTato)

Component alpha *(PsbE) (3):
Sotub01g017210, Sotub02g008470, PGSC0003DMG400005310

MapMan bin: Photosynthesis > photophosphorylation > photosystem II > PS-II complex > reaction center complex > cytochrome b559 heterodimer
Identifier: 1.1.1.2.1.5
Parent bin: Photosynthesis > photophosphorylation > photosystem II > PS-II complex > reaction center complex
Child terms with annotated genes: Photosynthesis > photophosphorylation > photosystem II > PS-II complex > reaction center complex > cytochrome b559 heterodimer > component alpha *(PsbE) (3)
